# Folate transport and metabolism - Neoundibacterium piscinae
KEGG pathway upi04981
Organism: Neoundibacterium piscinae (Prokaryotes > Bacteria > Betaproteobacteria > Neoundibacterium)
Genes are placed on KEGG's reference pathway by orthology. The organism may not use every step.
Class: Organismal Systems > Digestive system

[Genes]
  EJG51_015625: 5-formyltetrahydrofolate cyclo-ligase [K01934; EC 6.3.3.2]
  EJG51_000275: dihydrofolate reductase [K00287; EC 1.5.1.3]
